Organism: Calamus simplicifolius
Source: MapMan bin assignment (PLAZA 5.0)

Genes assigned to this bin (2):
- CALSI_Maker00033117
- CALSI_Maker00042391

MapMan bin: Cellular respiration > oxidative phosphorylation > NADH dehydrogenase complex > non-core modules > beta subcomplex > component NDUFB10
Identifier: 2.4.1.4.2.8
Parent bin: Cellular respiration > oxidative phosphorylation > NADH dehydrogenase complex > non-core modules > beta subcomplex
